DNA damage response > DNA repair polymerase activities > DNA polymerase lambda (POLL)
Glycine max, MapMan bin assignment (PLAZA 5.0)

Identifier: 14.2.4
Parent bin: DNA damage response > DNA repair polymerase activities

Genes assigned to this bin (1):
- LOC100820492 (DNA polymerase lambda)
